# Lysine biosynthesis - Rhizobium brockwellii
KEGG pathway rbw00300
Organism: Rhizobium brockwellii (Prokaryotes > Bacteria > Alphaproteobacteria > Rhizobium)
The steps and any description are KEGG's general ones. This genome's genes are matched to them by orthology.
Class: Metabolism > Amino acid metabolism

Lysine biosynthesis, succinyl-DAP pathway, aspartate => lysine (module M00016, complete in this genome)
1. L-Aspartate => 4-Phospho-L-aspartate. ATP + L-Aspartate <=> ADP + 4-Phospho-L-aspartate (R00480, EC 2.7.2.4). Catalysed by aspartate kinase: RLCC275e_19590.
2. 4-Phospho-L-aspartate => L-Aspartate 4-semialdehyde. L-Aspartate 4-semialdehyde + Orthophosphate + NADP+ <=> 4-Phospho-L-aspartate + NADPH + H+ (R02291, EC 1.2.1.11). Catalysed by aspartate-semialdehyde dehydrogenase: RLCC275e_21740.
3. L-Aspartate 4-semialdehyde => (2S,4S)-4-Hydroxy-2,3,4,5-tetrahydrodipicolinate. L-Aspartate 4-semialdehyde + Pyruvate <=> (2S,4S)-4-Hydroxy-2,3,4,5-tetrahydrodipicolinate + H2O (R10147, EC 4.3.3.7). Catalysed by 4-hydroxy-tetrahydrodipicolinate synthase: RLCC275e_05780, RLCC275e_07530, RLCC275e_14105, RLCC275e_16335, RLCC275e_20310, dapA (RLCC275e_20615), RLCC275e_23795, RLCC275e_24890, RLCC275e_28245, RLCC275e_31545.
4. (2S,4S)-4-Hydroxy-2,3,4,5-tetrahydrodipicolinate => 2,3,4,5-Tetrahydrodipicolinate. 2,3,4,5-Tetrahydrodipicolinate + NAD+ + H2O <=> (2S,4S)-4-Hydroxy-2,3,4,5-tetrahydrodipicolinate + NADH + H+ (R04198, EC 1.17.1.8). Catalysed by 4-hydroxy-tetrahydrodipicolinate reductase: RLCC275e_12955, RLCC275e_22825. Alternatively: 2,3,4,5-Tetrahydrodipicolinate + NADP+ + H2O <=> (2S,4S)-4-Hydroxy-2,3,4,5-tetrahydrodipicolinate + NADPH + H+ (R04199, EC 1.17.1.8). Catalysed by 4-hydroxy-tetrahydrodipicolinate reductase: RLCC275e_12955, RLCC275e_22825.
5. 2,3,4,5-Tetrahydrodipicolinate => N-Succinyl-2-L-amino-6-oxoheptanedioate. Succinyl-CoA + 2,3,4,5-Tetrahydrodipicolinate + H2O <=> CoA + N-Succinyl-2-L-amino-6-oxoheptanedioate (R04365, EC 2.3.1.117). Catalysed by 2,3,4,5-tetrahydropyridine-2,6-dicarboxylate N-succinyltransferase: dapD (RLCC275e_00335).
6. N-Succinyl-2-L-amino-6-oxoheptanedioate <=> N-Succinyl-LL-2,6-diaminoheptanedioate. N-Succinyl-LL-2,6-diaminoheptanedioate + 2-Oxoglutarate <=> N-Succinyl-2-L-amino-6-oxoheptanedioate + L-Glutamate (R04475, EC 2.6.1.17). Catalysed by acetylornithine/N-succinyldiaminopimelate aminotransferase: RLCC275e_00840.
7. N-Succinyl-LL-2,6-diaminoheptanedioate => LL-2,6-Diaminoheptanedioate. N-Succinyl-LL-2,6-diaminoheptanedioate + H2O <=> Succinate + LL-2,6-Diaminoheptanedioate (R02734, EC 3.5.1.18). Catalysed by succinyl-diaminopimelate desuccinylase: dapE (RLCC275e_00330).
8. LL-2,6-Diaminoheptanedioate <=> meso-2,6-Diaminoheptanedioate (R02735, EC 5.1.1.7). Catalysed by diaminopimelate epimerase: RLCC275e_20930.
9. meso-2,6-Diaminoheptanedioate => L-Lysine. meso-2,6-Diaminoheptanedioate <=> L-Lysine + CO2 (R00451, EC 4.1.1.20). Catalysed by diaminopimelate decarboxylase: lysA (RLCC275e_19800).

Further reactions
- meso-2,6-Diaminoheptanedioate => UDP-N-acetylmuramoyl-L-alanyl-gamma-D-glutamyl-meso-2,6-diaminopimelate. ATP + UDP-N-acetylmuramoyl-L-alanyl-D-glutamate + meso-2,6-Diaminoheptanedioate <=> ADP + Orthophosphate + UDP-N-acetylmuramoyl-L-alanyl-gamma-D-glutamyl-meso-2,6-diaminopimelate (R02788, EC 6.3.2.13). Catalysed by UDP-N-acetylmuramoyl-L-alanyl-D-glutamate--2,6-diaminopimelate ligase: RLCC275e_14435.
- UDP-N-acetylmuramoyl-L-alanyl-gamma-D-glutamyl-meso-2,6-diaminopimelate => UDP-N-acetylmuramoyl-L-alanyl-D-glutamyl-6-carboxy-L-lysyl-D-alanyl-D-alanine. ATP + UDP-N-acetylmuramoyl-L-alanyl-gamma-D-glutamyl-meso-2,6-diaminopimelate + D-Alanyl-D-alanine <=> ADP + Orthophosphate + UDP-N-acetylmuramoyl-L-alanyl-D-glutamyl-6-carboxy-L-lysyl-D-alanyl-D-alanine (R04617, EC 6.3.2.10). Catalysed by UDP-N-acetylmuramoyl-tripeptide--D-alanyl-D-alanine ligase: RLCC275e_14430.
- L-Homoserine <=> L-Aspartate 4-semialdehyde. L-Homoserine + NAD+ <=> L-Aspartate 4-semialdehyde + NADH + H+ (R01773, EC 1.1.1.3). Catalysed by homoserine dehydrogenase: RLCC275e_08900.
- L-Homoserine <=> L-Aspartate 4-semialdehyde. L-Homoserine + NADP+ <=> L-Aspartate 4-semialdehyde + NADPH + H+ (R01775, EC 1.1.1.3). Catalysed by homoserine dehydrogenase: RLCC275e_08900.

Modules complete in this genome
- Lysine biosynthesis, succinyl-DAP pathway, aspartate => lysine (M00016)
